1-deoxy-D-xylulose 5-phosphate biosynthesis in Marinobacter santoriniensis NKSG1

Class: Metabolic intermediate biosynthesis. Proteins placed by automatic annotation (unreviewed entries).

Sub-pathway: 1-deoxy-D-xylulose 5-phosphate from D-glyceraldehyde 3-phosphate and pyruvate
Step 1 of 1: 1-deoxy-D-xylulose-5-phosphate synthase (EC 2.2.1.7). Genes: dxs (MSNKSG1_00211, M7CZ41)
  D-glyceraldehyde 3-phosphate + pyruvate + H(+) = 1-deoxy-D-xylulose 5-phosphate + CO2 [RHEA:12605]
